CDP-diacylglycerol biosynthesis in Peptostreptococcus anaerobius 653-L

Class: Phospholipid metabolism. Proteins placed by automatic annotation (unreviewed entries).

Sub-pathway: CDP-diacylglycerol from sn-glycerol 3-phosphate
Step 3 of 3: phosphatidate cytidylyltransferase (EC 2.7.7.41). Genes: cdsA (HMPREF0631_1018, D3MSZ8)
  a 1,2-diacyl-sn-glycero-3-phosphate + CTP + H(+) = a CDP-1,2-diacyl-sn-glycerol + diphosphate [RHEA:16229]
